Fatty acid biosynthesis in Labeo rohita

Class: Lipid metabolism. Proteins placed by automatic annotation (unreviewed entries).

Member: very-long-chain 3-oxoacyl-CoA synthase (EC 2.3.1.199). Genes: ELOVL4 (ROHU_035376, A0A498LL70), ELOVL4 (ROHU_031097, A0A498LT94), ELOVL4 (ROHU_027889, A0A498MFD8), ELOVL7 (ROHU_023285, A0A498N1D8), ELOVL1 (ROHU_021204, A0A498NAP5), ELOVL1 (ROHU_005442, A0A498NE04), ELOVL1 (ROHU_016525, A0A498NIY7)
  a very-long-chain acyl-CoA + malonyl-CoA + H(+) = a very-long-chain 3-oxoacyl-CoA + CO2 + CoA [RHEA:32727]
Member: very-long-chain 3-oxoacyl-CoA synthase (EC 2.3.1.199). Genes: ELOVL6 (ROHU_023630, A0A498LP89)
  a very-long-chain acyl-CoA + malonyl-CoA + H(+) = a very-long-chain 3-oxoacyl-CoA + CO2 + CoA [RHEA:32727]
  hexadecanoyl-CoA + malonyl-CoA + H(+) = 3-oxooctadecanoyl-CoA + CO2 + CoA [RHEA:35315]
  (9Z,12Z)-octadecadienoyl-CoA + malonyl-CoA + H(+) = (11Z,14Z)-3-oxoicosa-11,14-dienoyl-CoA + CO2 + CoA [RHEA:36503]
  (9Z,12Z,15Z)-octadecatrienoyl-CoA + malonyl-CoA + H(+) = (11Z,14Z,17Z)-3-oxoeicosatrienoyl-CoA + CO2 + CoA [RHEA:36523]
  (9Z)-octadecenoyl-CoA + malonyl-CoA + H(+) = 3-oxo-(11Z)-eicosenoyl-CoA + CO2 + CoA [RHEA:36511]
  (9Z)-hexadecenoyl-CoA + malonyl-CoA + H(+) = 3-oxo-(11Z)-octadecenoyl-CoA + CO2 + CoA [RHEA:39675]
  tetradecanoyl-CoA + malonyl-CoA + H(+) = 3-oxohexadecanoyl-CoA + CO2 + CoA [RHEA:39167]
  dodecanoyl-CoA + malonyl-CoA + H(+) = 3-oxotetradecanoyl-CoA + CO2 + CoA [RHEA:60140]
Member: [acyl-carrier-protein] S-malonyltransferase (EC 2.3.1.39). Genes: ROHU_013296 (A0A498L5T5), ROHU_030911 (A0A498LY61), ROHU_024325 (A0A498MNP7), ROHU_019687 (A0A498NAU2)
  holo-[ACP] + malonyl-CoA = malonyl-[ACP] + CoA [RHEA:41792]
Member: very-long-chain (3R)-3-hydroxyacyl-CoA dehydratase (EC 4.2.1.134). Genes: ROHU_008779 (A0A498M850), ROHU_026398 (A0A498MFV3), ROHU_024017 (A0A498MJB6), ROHU_017030 (A0A498NHQ0)
  a very-long-chain (3R)-3-hydroxyacyl-CoA = a very-long-chain (2E)-enoyl-CoA + H2O [RHEA:45812]
  (3R)-hydroxyhexadecanoyl-CoA = (2E)-hexadecenoyl-CoA + H2O [RHEA:39159]
